Organism: Tripterygium wilfordii
Source: MapMan bin assignment (PLAZA 5.0)

Genes assigned to this bin (2):
- TWI32G0758
- TWI34G1736

MapMan bin: Lipid metabolism > fatty acid biosynthesis > plastidial fatty acid synthase (ptFAS) system > enoyl-ACP reductase (ER)
Identifier: 5.1.4.5
Parent bin: Lipid metabolism > fatty acid biosynthesis > plastidial fatty acid synthase (ptFAS) system
